# Glycolysis / Gluconeogenesis - Cyanobacterium endosymbiont of Rhopalodia gibberula
KEGG pathway cer00010
Organism: Cyanobacterium endosymbiont of Rhopalodia gibberula (Prokaryotes > Bacteria > Cyanobacteriota > unclassified Cyanobacteria)
The steps and any description are KEGG's general ones. This genome's genes are matched to them by orthology.
Class: Metabolism > Carbohydrate metabolism

[Glycolysis, core module involving three-carbon compounds (module M00002, complete in this genome)]
(1) Glycerone phosphate <=> D-Glyceraldehyde 3-phosphate. D-Glyceraldehyde 3-phosphate <=> Glycerone phosphate (R01015, EC 5.3.1.1). Catalysed by triosephosphate isomerase (TIM): tpiA (RGRSB_1486).
(2) D-Glyceraldehyde 3-phosphate <=> 3-Phospho-D-glyceroyl phosphate. D-Glyceraldehyde 3-phosphate + Orthophosphate + NAD+ <=> 3-Phospho-D-glyceroyl phosphate + NADH + H+ (R01061, EC 1.2.1.12, 1.2.1.59). Catalysed by glyceraldehyde 3-phosphate dehydrogenase (phosphorylating): gap (RGRSB_1020); glyceraldehyde-3-phosphate dehydrogenase (NAD(P)+) (phosphorylating): RGRSB_1341. Alternatively: D-Glyceraldehyde 3-phosphate + Orthophosphate + NADP+ <=> 3-Phospho-D-glyceroyl phosphate + NADPH + H+ (R01063, EC 1.2.1.59). Catalysed by glyceraldehyde-3-phosphate dehydrogenase (NAD(P)+) (phosphorylating): RGRSB_1341.
(3) 3-Phospho-D-glyceroyl phosphate <=> 3-Phospho-D-glycerate. ATP + 3-Phospho-D-glycerate <=> ADP + 3-Phospho-D-glyceroyl phosphate (R01512, EC 2.7.2.3). Catalysed by phosphoglycerate kinase: pgk (RGRSB_0564).
(4) 3-Phospho-D-glycerate <=> 2-Phospho-D-glycerate. 2-Phospho-D-glycerate <=> 3-Phospho-D-glycerate (R01518, EC 5.4.2.12). Catalysed by 2,3-bisphosphoglycerate-independent phosphoglycerate mutase: gpmI (RGRSB_1422).
(5) 2-Phospho-D-glycerate <=> Phosphoenolpyruvate. 2-Phospho-D-glycerate <=> Phosphoenolpyruvate + H2O (R00658, EC 4.2.1.11). Catalysed by enolase 1/2/3: eno (RGRSB_1797).
(6) Phosphoenolpyruvate => Pyruvate. ATP + Pyruvate <=> ADP + Phosphoenolpyruvate (R00200, EC 2.7.1.40). Catalysed by pyruvate kinase: pykF (RGRSB_1238).

[Pyruvate oxidation, pyruvate => acetyl-CoA (module M00307, complete in this genome)]
(1) Pyruvate + Thiamin diphosphate => 2-(alpha-Hydroxyethyl)thiamine diphosphate. Pyruvate + Thiamin diphosphate <=> 2-(alpha-Hydroxyethyl)thiamine diphosphate + CO2 (R00014, EC 1.2.4.1). Catalysed by pyruvate dehydrogenase E1 component subunit alpha: pdhA (RGRSB_0448); pyruvate dehydrogenase E1 component subunit beta: pdhB (RGRSB_1256).
(2) 2-(alpha-Hydroxyethyl)thiamine diphosphate + Enzyme N6-(lipoyl)lysine <=> [Dihydrolipoyllysine-residue acetyltransferase] S-acetyldihydrolipoyllysine + Thiamin diphosphate (R03270, EC 1.2.4.1). Catalysed by pyruvate dehydrogenase E1 component subunit alpha: pdhA; pyruvate dehydrogenase E1 component subunit beta: pdhB.
(3) [Dihydrolipoyllysine-residue acetyltransferase] S-acetyldihydrolipoyllysine <=> Acetyl-CoA + Enzyme N6-(dihydrolipoyl)lysine. Acetyl-CoA + Enzyme N6-(dihydrolipoyl)lysine <=> CoA + [Dihydrolipoyllysine-residue acetyltransferase] S-acetyldihydrolipoyllysine (R02569, EC 2.3.1.12). Catalysed by pyruvate dehydrogenase E2 component (dihydrolipoyllysine-residue acetyltransferase): pdhC (RGRSB_0429).
Alternative to steps 1-3: Pyruvate => Acetyl-CoA. Pyruvate + CoA + NAD+ <=> Acetyl-CoA + CO2 + NADH + H+ (R00209, EC 1.2.1.104). Catalysed by pyruvate dehydrogenase E1 component subunit alpha: pdhA; pyruvate dehydrogenase E1 component subunit beta: pdhB; dihydrolipoyl dehydrogenase: lpdA (RGRSB_0376); pyruvate dehydrogenase E2 component (dihydrolipoyllysine-residue acetyltransferase): pdhC.
(4) Enzyme N6-(dihydrolipoyl)lysine <=> Enzyme N6-(lipoyl)lysine. Enzyme N6-(dihydrolipoyl)lysine + NAD+ <=> Enzyme N6-(lipoyl)lysine + NADH + H+ (R07618, EC 1.8.1.4). Catalysed by dihydrolipoyl dehydrogenase: lpdA.

[Glycolysis (Embden-Meyerhof pathway), glucose => pyruvate (module M00001, partly present)]
(1) alpha-D-Glucose => alpha-D-Glucose 6-phosphate. ATP + alpha-D-Glucose <=> ADP + alpha-D-Glucose 6-phosphate (R01786, EC 2.7.1.2). Catalysed by glucokinase: glk (RGRSB_1096); glucokinase: RGRSB_1355.
(2) alpha-D-Glucose 6-phosphate <=> D-Fructose 6-phosphate (R13199, EC 5.3.1.9). Catalysed by glucose-6-phosphate isomerase: pgi (RGRSB_0941).
(3) D-Fructose 6-phosphate => D-Fructose 1,6-bisphosphate. Reaction R00756 or R05805. No gene is listed for this step.
(4) D-Fructose 1,6-bisphosphate <=> Glycerone phosphate + D-Glyceraldehyde 3-phosphate (R01068, EC 4.1.2.13). Catalysed by fructose-bisphosphate aldolase, class II: RGRSB_1196.
(5) Glycerone phosphate <=> D-Glyceraldehyde 3-phosphate. Reaction R01015 (tpiA), as in step 1 of module M00002.
(6) D-Glyceraldehyde 3-phosphate <=> 3-Phospho-D-glyceroyl phosphate. Reaction R01061 (gap, RGRSB_1341), as in step 2 of module M00002. Alternatively: Reaction R01063 (RGRSB_1341), as in step 2 of module M00002.
(7) 3-Phospho-D-glyceroyl phosphate <=> 3-Phospho-D-glycerate. Reaction R01512 (pgk), as in step 3 of module M00002.
(8) 3-Phospho-D-glycerate <=> 2-Phospho-D-glycerate. Reaction R01518 (gpmI), as in step 4 of module M00002.
(9) 2-Phospho-D-glycerate <=> Phosphoenolpyruvate. Reaction R00658 (eno), as in step 5 of module M00002.
(10) Phosphoenolpyruvate => Pyruvate. Reaction R00200 (pykF), as in step 6 of module M00002.

[Further reactions]
D-Fructose 1,6-bisphosphate => D-Fructose 6-phosphate. D-Fructose 1,6-bisphosphate + H2O <=> D-Fructose 6-phosphate + Orthophosphate (R00762, EC 3.1.3.11). Catalysed by fructose-1,6-bisphosphatase I: RGRSB_1228.
beta-D-Glucose => beta-D-Glucose 6-phosphate. ATP + beta-D-Glucose <=> ADP + beta-D-Glucose 6-phosphate (R01600, EC 2.7.1.2). Catalysed by glucokinase: glk; glucokinase: RGRSB_1355.
alpha-D-Glucose 6-phosphate <=> beta-D-Glucose 6-phosphate (R02739, EC 5.3.1.9). Catalysed by glucose-6-phosphate isomerase: pgi.
alpha-D-Glucose 6-phosphate <=> beta-D-Fructose 6-phosphate (R02740, EC 5.3.1.9). Catalysed by glucose-6-phosphate isomerase: pgi.
D-Glyceraldehyde 3-phosphate => 3-Phospho-D-glycerate. D-Glyceraldehyde 3-phosphate + NADP+ + H2O <=> 3-Phospho-D-glycerate + NADPH + H+ (R01058, EC 1.2.1.9). Catalysed by glyceraldehyde-3-phosphate dehydrogenase (NADP+): RGRSB_0112.
Pyruvate <=> Phosphoenolpyruvate. ATP + Pyruvate + H2O <=> AMP + Phosphoenolpyruvate + Orthophosphate (R00199, EC 2.7.9.2). Catalysed by pyruvate, water dikinase: RGRSB_1019.
Ethanol <=> Acetaldehyde. Ethanol + NAD+ <=> Acetaldehyde + NADH + H+ (R00754, EC 1.1.1.1). Catalysed by S-(hydroxymethyl)glutathione dehydrogenase / alcohol dehydrogenase: RGRSB_0185.
D-Glucose 1-phosphate <=> alpha-D-Glucose 6-phosphate (R00959, EC 5.4.2.2). Catalysed by phosphoglucomutase: pgm (RGRSB_0002).

[Modules complete in this genome]
Glycolysis, core module involving three-carbon compounds (M00002)
Pyruvate oxidation, pyruvate => acetyl-CoA (M00307)
